A KEGG organism pathway
Organism: Nitrospina watsonii (Prokaryotes > Bacteria > Nitrospinota > Nitrospina)
Genes are placed on KEGG's reference pathway by orthology. The organism may not use every step.

Genes
* rpoB (NSPWAT_2590): RNA polymerase subunit beta [K03043; EC 2.7.7.6]
* rpoC (NSPWAT_2589): RNA polymerase subunit beta' [K03046; EC 2.7.7.6]
* rpoA (NSPWAT_2558): RNA polymerase subunit alpha [K03040; EC 2.7.7.6]
* rpoZ (NSPWAT_1110): DNA-directed RNA polymerase subunit omega [K03060; EC 2.7.7.6]

Name of this pathway: RNA polymerase - Nitrospina watsonii
KEGG pathway nwt03020
Class: Genetic Information Processing > Transcription
